Organism: Populus trichocarpa
Source: MapMan bin assignment (PLAZA 5.0)

Genes assigned to this bin (2):
- LOC18094249 (uncharacterized LOC18094249)
- LOC7478306 (uncharacterized LOC7478306)

MapMan bin: Vesicle trafficking > ER export trafficking > vesicle tethering > TRAPP-I tethering complex > component TRAPPC2/TRS20
Identifier: 22.1.3.1.2
Parent bin: Vesicle trafficking > ER export trafficking > vesicle tethering > TRAPP-I tethering complex
